A KEGG organism pathway
Organism: Pseudorhizobium flavum (Prokaryotes > Bacteria > Alphaproteobacteria > Pseudorhizobium)
Projected from a reference pathway through KEGG orthologs, so not all of it need apply to this organism.
Only part of this genome's gene assignments is listed here.

Interactions and regulation (reference wiring, genes placed by orthology)
* Key: -> activation, -| inhibition, => induced expression, =| repressed expression, --- binding, -+- dissociation, ..> indirect effect, -/- lost interaction, ... state change.
* RFYW14_00481 [cheA] -> RFYW14_00484 [cheB] (phosphorylation)
* RFYW14_00484 [cheB] -> RFYW14_00462 [mcp]/RFYW14_01726 [mcp] (demethylation, inhibition)
* RFYW14_00462 [mcp]/RFYW14_01726 [mcp] -> RFYW14_00481 [cheA]
* RFYW14_00486 [cheD] -> RFYW14_00462 [mcp]/RFYW14_01726 [mcp]
* RFYW14_00483 [cheR] -> RFYW14_00462 [mcp]/RFYW14_01726 [mcp] (methylation, inhibition)
* RFYW14_00493 [fliG] ..> motB
* D-Ribose -> RFYW14_02906 [rbsB]

Genes
* RFYW14_00483: chemotaxis protein [K00575; EC 2.1.1.80]
* RFYW14_00493: flagellar motor switch protein FliG [K02410]
* motB (RFYW14_00516): chemotaxis protein MotB [K02557]
* RFYW14_00462: methyl-accepting chemotaxis protein [K03406]
* RFYW14_01726: chemotaxis protein [K03406]
* RFYW14_00481: chemotaxis protein CheA [K03407; EC 2.7.13.3]
* RFYW14_00486: chemotaxis protein CheD [K03411; EC 3.5.1.44]
* RFYW14_00484: chemotaxis response regulator protein-glutamate methylesterase [K03412; EC 3.1.1.61, 3.5.1.44]
* RFYW14_02906: ABC transporter substrate-binding protein [K10439]

Name of this pathway: Bacterial chemotaxis - Pseudorhizobium flavum
KEGG pathway rfv02030
Class: Cellular Processes > Cell motility
